# External stimuli response > pathogen > effector-triggered immunity (ETI) network > co-regulatory protein (RAR1)

Organism: Vanilla planifolia
Source: MapMan bin assignment (PLAZA 5.0)

Genes assigned to this bin (1):
- HPP92_005470

Identifier: 26.9.2.5
Parent bin: External stimuli response > pathogen > effector-triggered immunity (ETI) network
